Organism: Marchantia polymorpha
Source: MapMan bin assignment (PLAZA 5.0)

Genes assigned to this bin (1):
- Mapoly0043s0067

MapMan bin: RNA processing > pre-mRNA splicing > spliceosome assembly and disassembly > RNA helicase activities > RNA helicase (Prp5)
Identifier: 16.2.7.1.2
Parent bin: RNA processing > pre-mRNA splicing > spliceosome assembly and disassembly > RNA helicase activities
